Transport, Inner Membrane in Caldisphaera lagunensis DSM 15908
Subsystem of KBase model GCF_000317795.1, a genome-scale metabolic model of Caldisphaera lagunensis DSM 15908. It holds 6 reactions and 5 genes.
The model file names no subsystems; reactions are grouped by the subsystem or pathway that their identifiers have in BiGG, VMH, KEGG or MetaCyc, so a group may be only a fragment of its pathway.

- H2O [cytosol] + ATP [cytosol] + Cbl [extracellular space] => ADP [cytosol] + Phosphate [cytosol] + H+ [cytosol] + Cbl [cytosol]. Cob(1)alamin transport via ABC system (EC 3.6.3.33), encoded by CALAG_RS04970.
- H2O [cytosol] + ATP [cytosol] + Glycerol-3-phosphate [extracellular space] => ADP [cytosol] + Phosphate [cytosol] + H+ [cytosol] + Glycerol-3-phosphate [cytosol]. ATP phosphohydrolase (glycerol-3-phosphate-importing) (EC 3.6.3.20, 7.6.2.j), encoded by CALAG_RS05235.
- H2O [cytosol] + ATP [cytosol] + L-Leucine [extracellular space] => ADP [cytosol] + Phosphate [cytosol] + H+ [cytosol] + L-Leucine [cytosol]. nonpolar-amino-acid-transporting ATPase (EC 3.6.3.22), encoded by CALAG_RS03100 or CALAG_RS03105 or CALAG_RS03095.
- H2O [cytosol] + ATP [cytosol] + L-Isoleucine [extracellular space] => ADP [cytosol] + Phosphate [cytosol] + H+ [cytosol] + L-Isoleucine [cytosol]. nonpolar-amino-acid-transporting ATPase (EC 3.6.3.22), encoded by CALAG_RS03100 or CALAG_RS03105 or CALAG_RS03095.
- H2O [cytosol] + ATP [cytosol] + L-Valine [extracellular space] => ADP [cytosol] + Phosphate [cytosol] + H+ [cytosol] + L-Valine [cytosol]. nonpolar-amino-acid-transporting ATPase (EC 3.6.3.22), encoded by CALAG_RS03100 or CALAG_RS03105 or CALAG_RS03095.
- Mn2+ [extracellular space] + H+ [extracellular space] => Mn2+ [cytosol] + H+ [cytosol]. manganese transport in via proton symport (EC 2.A.55.-.-), no gene assigned.